Citrate cycle (TCA cycle) - Papio anubis (olive baboon)
KEGG pathway panu00020
Organism: Papio anubis (olive baboon) (Eukaryotes > Animals > Mammals > Primates)
Derived from the reference map by orthology, which does not show that the pathway is active here.
Class: Metabolism > Carbohydrate metabolism

The citrate cycle (TCA cycle, Krebs cycle) is an important aerobic pathway for the final steps of the oxidation of carbohydrates and fatty acids. The cycle starts with acetyl-CoA, the activated form of acetate, derived from glycolysis and pyruvate oxidation for carbohydrates and from beta oxidation of fatty acids. The two-carbon acetyl group in acetyl-CoA is transferred to the four-carbon compound of oxaloacetate to form the six-carbon compound of citrate. In a series of reactions two carbons in citrate are oxidized to CO2 and the reaction pathway supplies NADH for use in the oxidative phosphorylation and other metabolic processes. The pathway also supplies important precursor metabolites including 2-oxoglutarate. At the end of the cycle the remaining four-carbon part is transformed back to oxaloacetate. According to the genome sequence data, many organisms seem to lack genes for the full cycle, but contain genes for specific segments.

Citrate cycle (TCA cycle, Krebs cycle) (module M00009, complete in this genome):
1. Acetyl-CoA + Oxaloacetate <=> Citrate. Citrate + CoA <=> Acetyl-CoA + H2O + Oxaloacetate (R00351, EC 2.3.3.1). Catalysed by citrate synthase: CS (101009798).
2. Citrate <=> Isocitrate. Citrate <=> cis-Aconitate + H2O (R01325, EC 4.2.1.3). Catalysed by aconitate hydratase: ACO2 (101001219), ACO1 (100998477). Then: Isocitrate <=> cis-Aconitate + H2O (R01900, EC 4.2.1.3). Catalysed by aconitate hydratase: ACO2, ACO1. Alternatively: Citrate <=> Isocitrate (R01324, EC 4.2.1.3). Catalysed by aconitate hydratase: ACO2, ACO1.
3. Isocitrate => 2-Oxoglutarate. Isocitrate + NADP+ <=> Oxalosuccinate + NADPH + H+ (R01899, EC 1.1.1.42). Catalysed by isocitrate dehydrogenase: IDH1 (101018737), IDH2 (101000038), 116275317. Then: Oxalosuccinate <=> 2-Oxoglutarate + CO2 (R00268, EC 1.1.1.42). Catalysed by isocitrate dehydrogenase: IDH1, IDH2, 116275317. Alternatively: Isocitrate + NADP+ <=> 2-Oxoglutarate + CO2 + NADPH + H+ (R00267, EC 1.1.1.42). Catalysed by isocitrate dehydrogenase: IDH1, IDH2, 116275317. Alternatively: Isocitrate + NAD+ <=> 2-Oxoglutarate + CO2 + NADH + H+ (R00709, EC 1.1.1.41). Catalysed by isocitrate dehydrogenase (NAD+): IDH3A (100998400), IDH3B (101020470), IDH3G (101017621).
4. 2-Oxoglutarate + Enzyme N6-(lipoyl)lysine => [Dihydrolipoyllysine-residue succinyltransferase] S-succinyldihydrolipoyllysine. 2-Oxoglutarate + Thiamin diphosphate <=> 3-Carboxy-1-hydroxypropyl-ThPP + CO2 (R00621, EC 1.2.4.2). Catalysed by 2-oxoglutarate dehydrogenase E1 component: OGDHL (101012285), OGDH (101005917). Then: 3-Carboxy-1-hydroxypropyl-ThPP + Enzyme N6-(lipoyl)lysine <=> [Dihydrolipoyllysine-residue succinyltransferase] S-succinyldihydrolipoyllysine + Thiamin diphosphate (R03316, EC 1.2.4.2). Catalysed by 2-oxoglutarate dehydrogenase E1 component: OGDHL, OGDH. Alternatively: 2-Oxoglutarate + Enzyme N6-(lipoyl)lysine <=> [Dihydrolipoyllysine-residue succinyltransferase] S-succinyldihydrolipoyllysine + CO2 (R01700, EC 1.2.4.2). Catalysed by 2-oxoglutarate dehydrogenase E1 component: OGDHL, OGDH.
5. [Dihydrolipoyllysine-residue succinyltransferase] S-succinyldihydrolipoyllysine <=> Succinyl-CoA + Enzyme N6-(dihydrolipoyl)lysine. Succinyl-CoA + Enzyme N6-(dihydrolipoyl)lysine <=> CoA + [Dihydrolipoyllysine-residue succinyltransferase] S-succinyldihydrolipoyllysine (R02570, EC 2.3.1.61). Catalysed by 2-oxoglutarate dehydrogenase E2 component (dihydrolipoamide succinyltransferase): DLST (101016936).
6. Enzyme N6-(dihydrolipoyl)lysine <=> Enzyme N6-(lipoyl)lysine. Enzyme N6-(dihydrolipoyl)lysine + NAD+ <=> Enzyme N6-(lipoyl)lysine + NADH + H+ (R07618, EC 1.8.1.4). Catalysed by dihydrolipoyl dehydrogenase: DLD (101026160).
7. Succinyl-CoA <=> Succinate. GTP + Succinate + CoA <=> GDP + Orthophosphate + Succinyl-CoA (R00432, EC 6.2.1.4). Catalysed by succinyl-CoA synthetase alpha subunit: SUCLG1 (101013865); succinyl-CoA synthetase beta subunit: SUCLG2 (101019365), SUCLA2 (101014506). Alternatively: ITP + Succinate + CoA <=> IDP + Orthophosphate + Succinyl-CoA (R00727, EC 6.2.1.4). Catalysed by succinyl-CoA synthetase alpha subunit: SUCLG1; succinyl-CoA synthetase beta subunit: SUCLG2, SUCLA2.
8. Succinate <=> Fumarate. Quinone + Succinate <=> Hydroquinone + Fumarate (R02164, EC 1.3.5.1). Catalysed by succinate dehydrogenase (ubiquinone) flavoprotein subunit: 101025145, 116273554; succinate dehydrogenase (ubiquinone) iron-sulfur subunit: SDHB (101000070); succinate dehydrogenase (ubiquinone) cytochrome b560 subunit: 101001260, 101006239; succinate dehydrogenase (ubiquinone) membrane anchor subunit: 101002161, SDHD (101011036), 110741279.
9. Fumarate <=> (S)-Malate. (S)-Malate <=> Fumarate + H2O (R01082, EC 4.2.1.2). Catalysed by fumarate hydratase, class II: FH (101002993).
10. (S)-Malate <=> Oxaloacetate. (S)-Malate + NAD+ <=> Oxaloacetate + NADH + H+ (R00342, EC 1.1.1.37). Catalysed by malate dehydrogenase: MDH1 (101019100); malate dehydrogenase: MDH2 (101002779).

Pyruvate oxidation, pyruvate => acetyl-CoA (module M00307, complete in this genome):
1. Pyruvate + Thiamin diphosphate => 2-(alpha-Hydroxyethyl)thiamine diphosphate. Pyruvate + Thiamin diphosphate <=> 2-(alpha-Hydroxyethyl)thiamine diphosphate + CO2 (R00014, EC 1.2.4.1). Catalysed by pyruvate dehydrogenase E1 component subunit alpha: PDHA2 (101007903), PDHA1 (101021972); pyruvate dehydrogenase E1 component subunit beta: PDHB (101012318).
2. 2-(alpha-Hydroxyethyl)thiamine diphosphate + Enzyme N6-(lipoyl)lysine <=> [Dihydrolipoyllysine-residue acetyltransferase] S-acetyldihydrolipoyllysine + Thiamin diphosphate (R03270, EC 1.2.4.1). Catalysed by pyruvate dehydrogenase E1 component subunit alpha: PDHA2, PDHA1; pyruvate dehydrogenase E1 component subunit beta: PDHB.
3. [Dihydrolipoyllysine-residue acetyltransferase] S-acetyldihydrolipoyllysine <=> Acetyl-CoA + Enzyme N6-(dihydrolipoyl)lysine. Acetyl-CoA + Enzyme N6-(dihydrolipoyl)lysine <=> CoA + [Dihydrolipoyllysine-residue acetyltransferase] S-acetyldihydrolipoyllysine (R02569, EC 2.3.1.12). Catalysed by pyruvate dehydrogenase E2 component (dihydrolipoyllysine-residue acetyltransferase): DLAT (101010313).
  Alternative to steps 1-3: Pyruvate => Acetyl-CoA. Pyruvate + CoA + NAD+ <=> Acetyl-CoA + CO2 + NADH + H+ (R00209, EC 1.2.1.104). Catalysed by pyruvate dehydrogenase E1 component subunit alpha: PDHA2, PDHA1; pyruvate dehydrogenase E1 component subunit beta: PDHB; dihydrolipoyl dehydrogenase: DLD; pyruvate dehydrogenase E2 component (dihydrolipoyllysine-residue acetyltransferase): DLAT.
4. Enzyme N6-(dihydrolipoyl)lysine <=> Enzyme N6-(lipoyl)lysine. Reaction R07618 (DLD), as in step 6 of module M00009.

Further reactions:
  Acetyl-CoA + Oxaloacetate <=> Citrate. ATP + Citrate + CoA <=> ADP + Orthophosphate + Acetyl-CoA + Oxaloacetate (R00352, EC 2.3.3.8). Catalysed by ATP citrate (pro-S)-lyase: ACLY (101024186).
  Oxaloacetate => Phosphoenolpyruvate. GTP + Oxaloacetate <=> GDP + Phosphoenolpyruvate + CO2 (R00431, EC 4.1.1.32). Catalysed by phosphoenolpyruvate carboxykinase (GTP): PCK2 (101014172), PCK1 (101015152).
  Oxaloacetate => Phosphoenolpyruvate. ITP + Oxaloacetate <=> IDP + Phosphoenolpyruvate + CO2 (R00726, EC 4.1.1.32). Catalysed by phosphoenolpyruvate carboxykinase (GTP): PCK2, PCK1.
  Pyruvate => Oxaloacetate. ATP + Pyruvate + HCO3- <=> ADP + Orthophosphate + Oxaloacetate (R00344, EC 6.4.1.1). Catalysed by pyruvate carboxylase: PC (101020636).

Compounds on the reference map, across all species:
Pyruvate; Acetyl-CoA; 2-Oxoglutarate; Oxaloacetate; Succinate; Thiamin diphosphate; Phosphoenolpyruvate; Succinyl-CoA; Fumarate; (S)-Malate; Citrate; Isocitrate; cis-Aconitate; 2-(alpha-Hydroxyethyl)thiamine diphosphate; Oxalosuccinate; 3-Carboxy-1-hydroxypropyl-ThPP; Enzyme N6-(lipoyl)lysine; Enzyme N6-(dihydrolipoyl)lysine; [Dihydrolipoyllysine-residue succinyltransferase] S-succinyldihydrolipoyllysine; [Dihydrolipoyllysine-residue acetyltransferase] S-acetyldihydrolipoyllysine

Modules complete in this genome:
  Citrate cycle, first carbon oxidation, oxaloacetate => 2-oxoglutarate (M00010)
  Citrate cycle, second carbon oxidation, 2-oxoglutarate => oxaloacetate (M00011)
  Gluconeogenesis, oxaloacetate => fructose-6P (M00003)
  Citrate cycle (TCA cycle, Krebs cycle) (M00009)
  Pyruvate oxidation, pyruvate => acetyl-CoA (M00307)

Related pathways:
  Glycolysis / Gluconeogenesis; Ascorbate and aldarate metabolism; Fatty acid biosynthesis; Fatty acid elongation; Fatty acid degradation; Oxidative phosphorylation; Arginine biosynthesis; Alanine, aspartate and glutamate metabolism; Valine, leucine and isoleucine degradation; Tyrosine metabolism; D-Amino acid metabolism; Glyoxylate and dicarboxylate metabolism
